EMBL GEMs Lysobacter daejeonensis GH1 9: Valine, leucine and isoleucine degradation
Organism: Lysobacter daejeonensis GH1 9
4 reactions and 3 genes.
The model file names no subsystems; reactions are grouped by the subsystem or pathway that their identifiers have in BiGG, VMH, KEGG or MetaCyc, so a group may be only a fragment of its pathway.

- H2O + 2-Methylprop-2-enoyl-CoA -> (S)-3-Hydroxyisobutyryl-CoA in the cytosol. 3-hydroxyacyl-CoA dehydratase (3-hydroxyisobutyryl-CoA) (mitochondria) (EC 4.2.1.17), no gene assigned.
- H2O + Trans-2-Methylbut-2-enoyl-CoA <-> (S)-3-Hydroxy-2-methylbutyryl-CoA in the cytosol. 2 Methylprop 2 enoyl CoA  2 Methylbut 2 enoyl CoA (EC 4.2.1.17), encoded by WP_036133354.1.
- NAD+ + (S)-3-Hydroxy-2-methylbutyryl-CoA <-> H+ + NADH + 2-Methyl-3-acetoacetyl-CoA in the cytosol. 3 hydroxyacyl CoA dehydrogenase  2 Methylacetoacetyl CoA (EC 1.1.1.35), encoded by WP_036133695.1.
- CoA + 2-Methyl-3-acetoacetyl-CoA -> Acetyl-CoA + Propanoyl-CoA in the cytosol. 2-Methylacetyl-CoA thiolase (EC 2.3.1.9), encoded by WP_036133698.1.

Genes: WP_036133354.1, WP_036133695.1, WP_036133698.1